# SNARE interactions in vesicular transport - Eleginops maclovinus (Patagonian blennie)
KEGG pathway emac04130
Organism: Eleginops maclovinus (Patagonian blennie) (Eukaryotes > Animals > Fishes > other Teleostei)
Genes are placed on KEGG's reference pathway by orthology. The organism may not use every step.
Class: Genetic Information Processing > Folding, sorting and degradation

[Interactions and regulation (reference wiring, genes placed by orthology)]
vamp2 group (vamp2, vamp3, 134861306 [VAMP1], 134875123 [VAMP2]) activates the complex of 134881482 [SNAP23] + stx1a group (stx1a, stx3b, stx3a, stx2b, stx4, 134868371 [STX1B_2_3], 134877870 [STX1B_2_3]).
vamp4 activates the complex of 134881482 [SNAP23] + stx1a group.
vamp4 activates the complex of stx16 + stx6 + vti1a/vti1b.
ykt6 activates the complex of vti1a/vti1b + stx8 + stx7l.
bet1/bet1l activates the complex of sec22ba/sec22bb + gosr2 + stx5a.
sec22ba/sec22bb activates the complex of bnip1a/bnip1b + use1 + stx18.

[Genes]
stx1a (134880617): syntaxin-1A [K04560]
stx3b (134859788): syntaxin 3b isoform X1 [K08486]
stx3a (134864143): syntaxin-3 [K08486]
134868371: syntaxin-2-like isoform X1 [K08486]
stx2b (134874091): syntaxin-2 isoform X1 [K08486]
134877870: syntaxin-1B [K08486]
stx19 (134866936): syntaxin-19 [K08487]
134877077: syntaxin-11-like [K08487]
stx11b.1 (134877355): syntaxin-11b.1 [K08487]
stx11a (134881137): syntaxin-11a isoform X1 [K08487]
stx7l (134876985): syntaxin-7 [K08488]
stx16 (134882627): syntaxin-16 [K08489]
stx5a (134859712): LOW QUALITY PROTEIN: syntaxin-5a [K08490]
stx17 (134861583): syntaxin-17 [K08491]
stx18 (134882918): syntaxin-18 [K08492]
vti1a (134870669): vesicle transport through interaction with t-SNAREs homolog 1A isoform X1 [K08493]
vti1b (134881053): vesicle transport through interaction with t-SNAREs homolog 1B [K08493]
134872631: Golgi SNAP receptor complex member 1-like [K08495]
gosr1 (134880425): Golgi SNAP receptor complex member 1 [K08495]
gosr2 (134878261): Golgi SNAP receptor complex member 2 [K08496]
bnip1a (134859530): vesicle transport protein SEC20 [K08497]
bnip1b (134871952): vesicle transport protein SEC20 [K08497]
stx6 (134869385): syntaxin-6 [K08498]
stx8 (134864745): syntaxin-8 [K08501]
bet1 (134875187): BET1 homolog [K08504]
bet1l (134877553): BET1-like protein [K08504]
use1 (134870241): vesicle transport protein USE1 [K08507]
134881482: LOW QUALITY PROTEIN: synaptosomal-associated protein 23-like [K08508]
snap29 (134874156): synaptosomal-associated protein 29 [K08509]
134861306: synaptobrevin-like [K08510]
si:ch73-234b20.5 (134868869): vesicle-associated membrane protein 8 isoform X1 [K08512]
vamp8 (134873484): vesicle-associated membrane protein 8 [K08512]
vamp4 (134869359): vesicle-associated membrane protein 4 isoform X1 [K08513]
vamp5 (134873749): vesicle-associated membrane protein 5 [K08514]
vamp7 (134860204): vesicle-associated membrane protein 7 [K08515]
ykt6 (134873982): synaptobrevin homolog YKT6 [K08516]
sec22ba (134865707): vesicle-trafficking protein SEC22b-A [K08517]
sec22bb (134869870): vesicle-trafficking protein SEC22b-B [K08517]
stx4 (134871027): syntaxin-4 [K13502]
vamp2 (134871854): vesicle-associated membrane protein 2 [K13504]
134875123: vesicle-associated membrane protein 2-like [K13504]
vamp3 (134882859): vesicle-associated membrane protein 3 [K13505]
